Organism: Homo sapiens
Evidence: text mining, prediction, high-throughput screens or automatic expansion of pathway diagrams; not curated as such by hand

Text-mined or predicted regulation:
HOXA13 (Homeobox protein Hox-A13) induces transcription of [this gene product] [GEREDB; PMID 17304517, 19168674]
HOXD13 (Homeobox protein Hox-D13) represses transcription of [this gene product] [GEREDB; PMID 19168674]
RBPJ (Recombining binding protein suppressor of hairless) represses transcription of [this gene product] [GEREDB; PMID 12954716]
RUNX1 (Runt-related transcription factor 1) regulates transcription of [this gene product] [PAZAR, DoRothEA confidence D; PMID 20019798]
Transcription factors without a cited paper, each regulates transcription of [this gene product]: CEBPA, EGR1, FOXA1, GATA3, HNF4A, MITF, PRDM14, STAT1 [PAZAR, DoRothEA confidence D]; CTCF, TFAP2C [ENCODE-distal, PAZAR, DoRothEA confidence D]; EP300, MYC, RAD21, TFAP2A [ENCODE-distal]; ESR1 [ARACNe-GTEx, PAZAR, DoRothEA confidence D]; PCGF2, POU4F2 [ReMap, DoRothEA confidence D]
Phosphorylation at Tyr602 by LCK [KEA; PMID 17570479]

Target: EPHA3
Identifier: P29320
Protein name: Ephrin type-A receptor 3